Ribosome - Aegicerorhabdus qinzhovensis
KEGG pathway aqn03010
Organism: Aegicerorhabdus qinzhovensis (Prokaryotes > Bacteria > other Gammaproteobacteria > Aegicerorhabdus)
Genes are placed on KEGG's reference pathway by orthology. The organism may not use every step.
Only part of this genome's gene assignments is listed here.
Class: Genetic Information Processing > Translation

[Genes]
rplK (WDB71_01055): large subunit ribosomal protein L11 [K02867]
rplN (WDB71_01160): large subunit ribosomal protein L14 [K02874]
rplP (WDB71_01145): large subunit ribosomal protein L16 [K02878]
rplR (WDB71_01190): large subunit ribosomal protein L18 [K02881]
rplX (WDB71_01165): large subunit ribosomal protein L24 [K02895]
rpmB (WDB71_00370): large subunit ribosomal protein L28 [K02902]
rplC (WDB71_01110): large subunit ribosomal protein L3 [K02906]
rpmG (WDB71_00375): large subunit ribosomal protein L33 [K02913]
rpmJ (WDB71_01215): large subunit ribosomal protein L36 [K02919]
rpsA (WDB71_06180): small subunit ribosomal protein S1 [K02945]
rpsL (WDB71_01085): small subunit ribosomal protein S12 [K02950]
rpsN (WDB71_01175): small subunit ribosomal protein S14 [K02954]
rpsR (WDB71_13305): small subunit ribosomal protein S18 [K02963]
rpsS (WDB71_01130): small subunit ribosomal protein S19 [K02965]
rpsB (WDB71_04710): small subunit ribosomal protein S2 [K02967]
rpsU (WDB71_12465): small subunit ribosomal protein S21 [K02970]
rpsD (WDB71_01230): small subunit ribosomal protein S4 [K02986]
rpsG (WDB71_01090): small subunit ribosomal protein S7 [K02992]
rpsH (WDB71_01180): small subunit ribosomal protein S8 [K02994]
rpsI (WDB71_01580): small subunit ribosomal protein S9 [K02996]
